A KEGG organism pathway
Organism: Sanguibacter biliveldensis (Prokaryotes > Bacteria > Actinomycetota > Sanguibacter)
The steps and any description are KEGG's general ones. This genome's genes are matched to them by orthology.
Only part of this genome's gene assignments is listed here.

Reactions:
- Decaprenol phosphate + UDP-N-acetyl-D-glucosamine => GlcNAc-pyrophosphoryldecaprenol. UDP-N-acetyl-D-glucosamine + Decaprenol phosphate <=> UMP + GlcNAc-pyrophosphoryldecaprenol (R12075, EC 2.7.8.35). Catalysed by UDP-GlcNAc:undecaprenyl-phosphate/decaprenyl-phosphate GlcNAc-1-phosphate transferase: SANBI_000981.
- GlcNAc-pyrophosphoryldecaprenol + dTDP-L-rhamnose => Rhamnosyl-N-acetyl-glucosaminyl-decaprenyl diphosphate. dTDP-L-rhamnose + GlcNAc-pyrophosphoryldecaprenol <=> dTDP + Rhamnosyl-N-acetyl-glucosaminyl-decaprenyl diphosphate (R12077, EC 2.4.1.289). Catalysed by N-acetylglucosaminyl-diphospho-decaprenol L-rhamnosyltransferase: SANBI_000890.

Name of this pathway: Arabinogalactan biosynthesis - Mycobacterium - Sanguibacter biliveldensis
KEGG pathway sbil00572
Class: Metabolism > Glycan biosynthesis and metabolism

Just like lipoarabinomannan (map00571), arabinogalactan (AG) is a major heteropolysaccharide found on the mycobacterium cell wall. AG consists of a linear galactan chain of galactofuranosyl (Galf) residues covalently connected to peptidoglycan (PG), with branches of three similar arabinan chains comprising arabinofuranosyl (Araf) residues. The non-reducing ends of arabinans are often covalently attached to the long fatty acids of mycolic acids. Thus, the covalently linked network of PG and mycolylated AG, termed the mycolyl-arabinogalactan-peptidoglycan (mAGP) complex, forms an exceptionally robust cell wall and provides a permeability barrier to antibiotics.
